L-arginine biosynthesis in Methanothrix harundinacea 6Ac

Class: Amino-acid biosynthesis. Proteins placed by automatic annotation (unreviewed entries).

Sub-pathway: L-ornithine and N-acetyl-L-glutamate from L-glutamate and N(2)-acetyl-L-ornithine (cyclic)
Step 1 of 1: glutamate N-acetyltransferase (EC 2.3.1.35). Genes: argJ (Mhar_1636, G7WPW5)
  N(2)-acetyl-L-ornithine + L-glutamate = N-acetyl-L-glutamate + L-ornithine [RHEA:15349]

Sub-pathway: N(2)-acetyl-L-ornithine from L-glutamate
Step 2 of 4: acetylglutamate kinase (EC 2.7.2.8). Genes: argB (Mhar_2277, G7WQJ5)
  N-acetyl-L-glutamate + ATP = N-acetyl-L-glutamyl 5-phosphate + ADP [RHEA:14629]
Step 3 of 4: N-acetyl-gamma-glutamyl-phosphate reductase (EC 1.2.1.38). Genes: argC (Mhar_1634, G7WPW3)
  N-acetyl-L-glutamate 5-semialdehyde + phosphate + NADP(+) = N-acetyl-L-glutamyl 5-phosphate + NADPH + H(+) [RHEA:21588]
Step 4 of 4: acetylornithine transaminase (EC 2.6.1.11). Genes: argD (Mhar_0172, G7WL09)
  N(2)-acetyl-L-ornithine + 2-oxoglutarate = N-acetyl-L-glutamate 5-semialdehyde + L-glutamate [RHEA:18049]

Sub-pathway: carbamoyl phosphate from bicarbonate
Step 1 of 1: carbamoyl-phosphate synthase (glutamine-hydrolyzing) (EC 6.3.5.5). Genes: carA (Mhar_0274, G7WLR9)
  hydrogencarbonate + L-glutamine + 2 ATP + H2O = carbamoyl phosphate + L-glutamate + 2 ADP + phosphate + 2 H(+) [RHEA:18633]
  L-glutamine + H2O = L-glutamate + NH4(+) [RHEA:15889]
Step 1 of 1: carbamoyl-phosphate synthase (glutamine-hydrolyzing) (EC 6.3.5.5); carbamoyl-phosphate synthase (ammonia) (EC 6.3.4.16). Genes: carB (Mhar_0273, G7WLR8), Mhar_1715 (G7WQT0)
  hydrogencarbonate + L-glutamine + 2 ATP + H2O = carbamoyl phosphate + L-glutamate + 2 ADP + phosphate + 2 H(+) [RHEA:18633]
  hydrogencarbonate + NH4(+) + 2 ATP = carbamoyl phosphate + 2 ADP + phosphate + 2 H(+) [RHEA:18029]

Sub-pathway: L-arginine from L-ornithine and carbamoyl phosphate
Step 2 of 3: argininosuccinate synthase (EC 6.3.4.5). Genes: argG (Mhar_2030, G7WPM4)
  L-citrulline + L-aspartate + ATP = 2-(N(omega)-L-arginino)succinate + AMP + diphosphate + H(+) [RHEA:10932]
Step 3 of 3: argininosuccinate lyase (EC 4.3.2.1). Genes: argH (Mhar_1637, G7WPW6)
  2-(N(omega)-L-arginino)succinate = fumarate + L-arginine [RHEA:24020]
